MapMan bin: Protein biosynthesis > aminoacyl-tRNA synthetase activities > serine-tRNA ligase
Species: Petunia axillaris
Database: MapMan bin assignment (PLAZA 5.0)
Identifier: 17.2.18
Parent bin: Protein biosynthesis > aminoacyl-tRNA synthetase activities

Genes assigned to this bin (1):
- Peaxi162Scf00030g02221
